Pathway: Carotenoid biosynthesis - Sphingomonas piscis
KEGG pathway spii00906
Organism: Sphingomonas piscis (Prokaryotes > Bacteria > Alphaproteobacteria > Sphingomonas)
Projected from a reference pathway through KEGG orthologs, so not all of it need apply to this organism.
Class: Metabolism > Metabolism of terpenoids and polyketides

Lycopene biosynthesis, geranylgeranyl-PP => lycopene (module M00097, complete in this genome):
1. Geranylgeranyl diphosphate => Prephytoene diphosphate. 2 Geranylgeranyl diphosphate <=> Diphosphate + Prephytoene diphosphate (R02065, EC 2.5.1.32). Catalysed by 15-cis-phytoene synthase: G7077_00515, G7077_12800.
2. Prephytoene diphosphate => 15-cis-Phytoene. Prephytoene diphosphate <=> Diphosphate + 15-cis-Phytoene (R04218, EC 2.5.1.32). Catalysed by 15-cis-phytoene synthase: G7077_00515, G7077_12800.
3. 15-cis-Phytoene => 15,9'-dicis-Phytofluene. Reaction R09653. No gene is listed for this step.
4. 15,9'-dicis-Phytofluene => 9,15,9'-tricis-zeta-Carotene. Reaction R09654. No gene is listed for this step.
5. 9,15,9'-tricis-zeta-Carotene => 9,9'-dicis-zeta-Carotene. Reaction R09655. No gene is listed for this step.
6. 9,9'-dicis-zeta-Carotene => 7,9,9'-tricis-Neurosporene. Reaction R09656. No gene is listed for this step.
7. 7,9,9'-tricis-Neurosporene => 7,9,7',9'-tetracis-Lycopene. Reaction R09658. No gene is listed for this step.
8. 7,9,7',9'-tetracis-Lycopene => Lycopene. Reaction R07512. No gene is listed for this step.
9. From the product of step 2: 15-cis-Phytoene => all-trans-Phytofluene. 15-cis-Phytoene + Acceptor <=> all-trans-Phytofluene + Reduced acceptor (R09692, EC 1.3.99.28, 1.3.99.29, 1.3.99.31). Catalysed by phytoene desaturase: G7077_12795.
10. all-trans-Phytofluene => all-trans-zeta-Carotene. all-trans-Phytofluene + Acceptor <=> all-trans-zeta-Carotene + Reduced acceptor (R04787, EC 1.3.99.28, 1.3.99.29, 1.3.99.31). Catalysed by phytoene desaturase: G7077_12795.
11. all-trans-zeta-Carotene => all-trans-Neurosporene. all-trans-zeta-Carotene + Reduced acceptor + Oxygen <=> all-trans-Neurosporene + 2 H2O + Acceptor (R04798, EC 1.3.99.26, 1.3.99.28, 1.3.99.31). Catalysed by phytoene desaturase: G7077_12795.
12. all-trans-Neurosporene => Lycopene. all-trans-Neurosporene + Reduced acceptor + Oxygen <=> Lycopene + Acceptor + 2 H2O (R04800, EC 1.3.99.26, 1.3.99.31). Catalysed by phytoene desaturase: G7077_12795.

Astaxanthin biosynthesis, beta-carotene => astaxanthin (module M01044, complete in this genome):
1. beta-Carotene => Echinenone. beta-Carotene + 2 Reduced acceptor + 2 Oxygen <=> Echinenone + 2 Acceptor + 3 H2O (R05345, EC 1.14.99.63). Catalysed by beta-carotene/zeaxanthin 4-ketolase: G7077_12810.
2. Echinenone => Canthaxanthin. Echinenone + 2 Reduced acceptor + 2 Oxygen <=> Canthaxanthin + 2 Acceptor + 3 H2O (R07563, EC 1.14.99.63). Catalysed by beta-carotene/zeaxanthin 4-ketolase: G7077_12810.
3. Canthaxanthin => Phoenicoxanthin. Canthaxanthin + 2 Reduced ferredoxin + H+ + Oxygen <=> Phoenicoxanthin + 2 Oxidized ferredoxin + H2O (R07568, EC 1.14.15.24). Catalysed by beta-carotene 3-hydroxylase: G7077_12815.
4. Phoenicoxanthin => Astaxanthin. Phoenicoxanthin + 2 Reduced ferredoxin + H+ + Oxygen <=> Astaxanthin + 2 Oxidized ferredoxin + H2O (R07572, EC 1.14.15.24). Catalysed by beta-carotene 3-hydroxylase: G7077_12815.

Zeaxanthin biosynthesis, lycopene => beta-carotene => zeaxanthin (module M01045, complete in this genome):
1. Lycopene <=> gamma-Carotene (R05341, EC 5.5.1.19). Catalysed by lycopene beta-cyclase: crtY (G7077_12790).
2. gamma-Carotene <=> beta-Carotene (R03824, EC 5.5.1.19). Catalysed by lycopene beta-cyclase: crtY.
3. beta-Carotene => beta-Cryptoxanthin. beta-Carotene + 2 Reduced ferredoxin + H+ + Oxygen <=> beta-Cryptoxanthin + 2 Oxidized ferredoxin + H2O (R07558, EC 1.14.15.24). Catalysed by beta-carotene 3-hydroxylase: G7077_12815.
4. beta-Cryptoxanthin => Zeaxanthin. beta-Cryptoxanthin + 2 Reduced ferredoxin + H+ + Oxygen <=> Zeaxanthin + 2 Oxidized ferredoxin + H2O (R07559, EC 1.14.15.24). Catalysed by beta-carotene 3-hydroxylase: G7077_12815.

Lutein biosynthesis, plants, lycopene => lutein (module M01040, partly present):
1. Lycopene => delta-Carotene. Reaction R06963. No gene is listed for this step.
2. delta-Carotene <=> alpha-Carotene (R06962, EC 5.5.1.19). Catalysed by lycopene beta-cyclase: crtY.
3. alpha-Carotene => Zeinoxanthin. alpha-Carotene + 2 Reduced ferredoxin + H+ + Oxygen <=> Zeinoxanthin + 2 Oxidized ferredoxin + H2O (R07530, EC 1.14.15.24). Catalysed by beta-carotene 3-hydroxylase: G7077_12815.
4. Zeinoxanthin => Lutein. Reaction R07531. No gene is listed for this step.

Further reactions:
- Prephytoene diphosphate => 15-cis-Phytoene. Prephytoene diphosphate <=> all-trans-Phytoene + Diphosphate (R07270, EC 2.5.1.32). Catalysed by 15-cis-phytoene synthase: G7077_00515, G7077_12800.
- all-trans-Neurosporene <=> beta-Zeacarotene (R04801, EC 5.5.1.19). Catalysed by lycopene beta-cyclase: crtY.
- beta-Zeacarotene <=> 7,8-Dihydro-beta-carotene (R07856, EC 5.5.1.19). Catalysed by lycopene beta-cyclase: crtY.
- (3R,2'S)-Myxol 2'-alpha-L-fucoside => (3S,2'S)-4-Ketomyxol 2'-alpha-L-fucoside. (3R,2'S)-Myxol 2'-alpha-L-fucoside + 2 Reduced acceptor + 2 Oxygen <=> (3S,2'S)-4-Ketomyxol 2'-alpha-L-fucoside + 2 Acceptor + 3 H2O (R07557, EC 1.14.99.64). Catalysed by beta-carotene/zeaxanthin 4-ketolase: G7077_12810.
- alpha-Cryptoxanthin => Lutein. alpha-Cryptoxanthin + 2 Reduced ferredoxin + H+ + Oxygen <=> Lutein + 2 Oxidized ferredoxin + H2O (R07851, EC 1.14.15.24). Catalysed by beta-carotene 3-hydroxylase: G7077_12815.
- Echinenone => 3'-Hydroxyechinenone. Echinenone + 2 Reduced ferredoxin + H+ + Oxygen <=> 3'-Hydroxyechinenone + 2 Oxidized ferredoxin + H2O (R07561, EC 1.14.15.24). Catalysed by beta-carotene 3-hydroxylase: G7077_12815.
- 3'-Hydroxyechinenone => Phoenicoxanthin. 3'-Hydroxyechinenone + 2 Reduced acceptor + 2 Oxygen <=> Phoenicoxanthin + 2 Acceptor + 3 H2O (R07566, EC 1.14.99.64). Catalysed by beta-carotene/zeaxanthin 4-ketolase: G7077_12810.
- 3'-Hydroxyechinenone => Adonixanthin. 3'-Hydroxyechinenone + 2 Reduced ferredoxin + H+ + Oxygen <=> Adonixanthin + 2 Oxidized ferredoxin + H2O (R07569, EC 1.14.15.24). Catalysed by beta-carotene 3-hydroxylase: G7077_12815.
- Adonixanthin => Astaxanthin. Adonixanthin + 2 Reduced acceptor + 2 Oxygen <=> Astaxanthin + 2 Acceptor + 3 H2O (R07573, EC 1.14.99.64). Catalysed by beta-carotene/zeaxanthin 4-ketolase: G7077_12810.
- Echinenone => 3-Hydroxyechinenone. Echinenone + 2 Reduced ferredoxin + H+ + Oxygen <=> 3-Hydroxyechinenone + 2 Oxidized ferredoxin + H2O (R07562, EC 1.14.15.24). Catalysed by beta-carotene 3-hydroxylase: G7077_12815.
- 3-Hydroxyechinenone => Phoenicoxanthin. 3-Hydroxyechinenone + 2 Reduced acceptor + 2 Oxygen <=> Phoenicoxanthin + 2 Acceptor + 3 H2O (R07567, EC 1.14.99.63). Catalysed by beta-carotene/zeaxanthin 4-ketolase: G7077_12810.
- 3-Hydroxyechinenone => Adonixanthin. 3-Hydroxyechinenone + 2 Reduced ferredoxin + H+ + Oxygen <=> Adonixanthin + 2 Oxidized ferredoxin + H2O (R07570, EC 1.14.15.24). Catalysed by beta-carotene 3-hydroxylase: G7077_12815.
- Zeaxanthin => Adonixanthin. Zeaxanthin + 2 Reduced acceptor + 2 Oxygen <=> Adonixanthin + 2 Acceptor + 3 H2O (R07571, EC 1.14.99.64). Catalysed by beta-carotene/zeaxanthin 4-ketolase: G7077_12810.
- Zeaxanthin => Zeaxanthin diglucoside. Zeaxanthin + 2 UDP-glucose <=> Zeaxanthin diglucoside + 2 UDP (R07574, EC 2.4.1.276). Catalysed by zeaxanthin glucosyltransferase: G7077_12805.
- beta-Cryptoxanthin => 3'-Hydroxyechinenone. beta-Cryptoxanthin + 2 Reduced acceptor + 2 Oxygen <=> 3'-Hydroxyechinenone + 2 Acceptor + 3 H2O (R07564, EC 1.14.99.63). Catalysed by beta-carotene/zeaxanthin 4-ketolase: G7077_12810.
- beta-Cryptoxanthin => 3-Hydroxyechinenone. beta-Cryptoxanthin + 2 Reduced acceptor + 2 Oxygen <=> 3-Hydroxyechinenone + 2 Acceptor + 3 H2O (R07565, EC 1.14.99.64). Catalysed by beta-carotene/zeaxanthin 4-ketolase: G7077_12810.

Modules complete in this genome:
- Lycopene biosynthesis, geranylgeranyl-PP => lycopene (M00097)
- Astaxanthin biosynthesis, beta-carotene => astaxanthin (M01044)
- Zeaxanthin biosynthesis, lycopene => beta-carotene => zeaxanthin (M01045)
